Peptidoglycan biosynthesis in Micromonospora kangleipakensis

Class: Cell wall biogenesis. Proteins placed by automatic annotation (unreviewed entries).

Member: D-alanine--D-alanine ligase (EC 6.3.2.4). Genes: ddl (EV384_0782, A0A4Q8B5V4), ddl (EV384_2915, A0A4Q8BBN9), ddl (EV384_2350, A0A4V2GCZ5)
  2 D-alanine + ATP = D-alanyl-D-alanine + ADP + phosphate + H(+) [RHEA:11224]
Member: UDP-N-acetylmuramate dehydrogenase (EC 1.3.1.98). Genes: murB (EV384_0208, A0A4Q8B311)
  UDP-N-acetyl-alpha-D-muramate + NADP(+) = UDP-N-acetyl-3-O-(1-carboxyvinyl)-alpha-D-glucosamine + NADPH + H(+) [RHEA:12248]
Member: UDP-N-acetylglucosamine 1-carboxyvinyltransferase (EC 2.5.1.7). Genes: murA (EV384_6028, A0A4Q8BIE8), murA (EV384_6592, A0A4Q8BIF2)
  phosphoenolpyruvate + UDP-N-acetyl-alpha-D-glucosamine = UDP-N-acetyl-3-O-(1-carboxyvinyl)-alpha-D-glucosamine + phosphate [RHEA:18681]
Member: UDP-N-acetylmuramate--L-alanine ligase (EC 6.3.2.8). Genes: murC (EV384_5921, A0A4V2GDT7)
  UDP-N-acetyl-alpha-D-muramate + L-alanine + ATP = UDP-N-acetyl-alpha-D-muramoyl-L-alanine + ADP + phosphate + H(+) [RHEA:23372]
Member: UDP-N-acetylmuramoyl-L-alanyl-D-glutamate--2,6-diaminopimelate ligase (EC 6.3.2.13). Genes: murE (EV384_5926, A0A4Q8BI57)
  UDP-N-acetyl-alpha-D-muramoyl-L-alanyl-D-glutamate + meso-2,6-diaminopimelate + ATP = UDP-N-acetyl-alpha-D-muramoyl-L-alanyl-gamma-D-glutamyl-meso-2,6-diaminopimelate + ADP + phosphate + H(+) [RHEA:23676]
Member: UDP-N-acetylmuramoyl-tripeptide--D-alanyl-D-alanine ligase (EC 6.3.2.10). Genes: murF (EV384_5925, A0A4Q8BGQ6)
  D-alanyl-D-alanine + UDP-N-acetyl-alpha-D-muramoyl-L-alanyl-gamma-D-glutamyl-meso-2,6-diaminopimelate + ATP = UDP-N-acetyl-alpha-D-muramoyl-L-alanyl-gamma-D-glutamyl-meso-2,6-diaminopimeloyl-D-alanyl-D-alanine + ADP + phosphate + H(+) [RHEA:28374]
Member: phospho-N-acetylmuramoyl-pentapeptide-transferase (EC 2.7.8.13). Genes: mraY (EV384_5924, A0A4Q8BIR4)
  UDP-N-acetyl-alpha-D-muramoyl-L-alanyl-gamma-D-glutamyl-meso-2,6-diaminopimeloyl-D-alanyl-D-alanine + di-trans,octa-cis-undecaprenyl phosphate = di-trans,octa-cis-undecaprenyl diphospho-N-acetyl-alpha-D-muramoyl-L-alanyl-D-glutamyl-meso-2,6-diaminopimeloyl-D-alanyl-D-alanine + UMP [RHEA:28386]
Member: undecaprenyldiphospho-muramoylpentapeptide beta-N-acetylglucosaminyltransferase (EC 2.4.1.227). Genes: murG (EV384_5922, A0A4Q8BGQ8)
  di-trans,octa-cis-undecaprenyl diphospho-N-acetyl-alpha-D-muramoyl-L-alanyl-D-glutamyl-meso-2,6-diaminopimeloyl-D-alanyl-D-alanine + UDP-N-acetyl-alpha-D-glucosamine = di-trans,octa-cis-undecaprenyl diphospho-[N-acetyl-alpha-D-glucosaminyl-(1->4)]-N-acetyl-alpha-D-muramoyl-L-alanyl-D-glutamyl-meso-2,6-diaminopimeloyl-D-alanyl-D-alanine + UDP + H(+) [RHEA:31227]
Member: lipid II isoglutaminyl synthase (glutamine-hydrolyzing) (EC 6.3.5.13); glutaminase (EC 3.5.1.2). Genes: gatD (EV384_5932, A0A4Q8BGR6)
  beta-D-GlcNAc-(1->4)-Mur2Ac(oyl-L-Ala-gamma-D-Glu-L-Lys-D-Ala-D-Ala)-di-trans,octa-cis-undecaprenyl diphosphate + L-glutamine + ATP + H2O = beta-D-GlcNAc-(1->4)-Mur2Ac(oyl-L-Ala-D-isoglutaminyl-L-Lys-D-Ala-D-Ala)-di-trans,octa-cis-undecaprenyl diphosphate + L-glutamate + ADP + phosphate + H(+) [RHEA:57928]
  L-glutamine + H2O = L-glutamate + NH4(+) [RHEA:15889]
Member: lipid II isoglutaminyl synthase (glutamine-hydrolyzing) (EC 6.3.5.13). Genes: murT (EV384_5931, A0A4V2GDT9)
  beta-D-GlcNAc-(1->4)-Mur2Ac(oyl-L-Ala-gamma-D-Glu-L-Lys-D-Ala-D-Ala)-di-trans,octa-cis-undecaprenyl diphosphate + L-glutamine + ATP + H2O = beta-D-GlcNAc-(1->4)-Mur2Ac(oyl-L-Ala-D-isoglutaminyl-L-Lys-D-Ala-D-Ala)-di-trans,octa-cis-undecaprenyl diphosphate + L-glutamate + ADP + phosphate + H(+) [RHEA:57928]
  beta-D-GlcNAc-(1->4)-Mur2Ac(oyl-L-Ala-gamma-D-Glu-L-Lys-D-Ala-D-Ala)-di-trans,octa-cis-undecaprenyl diphosphate + ATP = beta-D-GlcNAc-(1->4)-Mur2Ac(oyl-L-Ala-gamma-D-O-P-Glu-L-Lys-D-Ala-D-Ala)-di-trans,octa-cis-undecaprenyl diphosphate + ADP [RHEA:59488]
  beta-D-GlcNAc-(1->4)-Mur2Ac(oyl-L-Ala-gamma-D-O-P-Glu-L-Lys-D-Ala-D-Ala)-di-trans,octa-cis-undecaprenyl diphosphate + NH4(+) = beta-D-GlcNAc-(1->4)-Mur2Ac(oyl-L-Ala-D-isoglutaminyl-L-Lys-D-Ala-D-Ala)-di-trans,octa-cis-undecaprenyl diphosphate + phosphate + H(+) [RHEA:57932]
Member: UDP-N-acetyl-alpha-D-muramoyl-L-alanyl-L-glutamate epimerase (EC 5.1.1.23). Genes: murL (EV384_5683, A0A4Q8BHK8)
  UDP-N-acetyl-alpha-D-muramoyl-L-alanyl-L-glutamate + ATP + H2O = UDP-N-acetyl-alpha-D-muramoyl-L-alanyl-D-glutamate + AMP + diphosphate + H(+) [RHEA:58812]
Member: UDP-N-acetylmuramoyl-L-alanine--L-glutamate ligase (EC 6.3.2.53). Genes: murD2 (EV384_5682, A0A4Q8BG50)
  UDP-N-acetyl-alpha-D-muramoyl-L-alanine + L-glutamate + ATP = UDP-N-acetyl-alpha-D-muramoyl-L-alanyl-L-glutamate + ADP + phosphate + H(+) [RHEA:58816]
Other members. Genes: EV384_0603 (A0A4Q8B3Y6), EV384_1312 (A0A4Q8B5Q0), EV384_2202 (A0A4Q8B7Z4), EV384_2201 (A0A4Q8BA01), EV384_4123 (A0A4Q8BCI4), EV384_4783 (A0A4Q8BE15), EV384_5118 (A0A4Q8BG91)
